Target: Hsf1
Organism: Mus musculus (translated from human by orthology)
Evidence: text mining, prediction, high-throughput screens or automatic expansion of pathway diagrams; not curated as such by hand
Identifier: P38532
Protein name: Heat shock factor protein 1

Text-mined or predicted regulation:
Cdk2 (Cyclin-dependent kinase 2) acts on Hsf1 [NetworKIN; PMID 17570479]
Chaf1a (Chromatin assembly factor 1 subunit A) acts on Hsf1 [REACH; PMID 33407730]
Cyp1b1 (Cytochrome P450 1B1) acts on Hsf1 [Sparser; PMID 31614463]
Erbb2 (Receptor tyrosine-protein kinase erbB-2) acts on Hsf1 [REACH; PMID 32408596]
Htt acts on Hsf1 [REACH; PMID 28923065]
Jun (Transcription factor Jun) acts on Hsf1 [Sparser; PMID 29348836]
Ppp1r3a (Protein phosphatase 1 regulatory subunit 3A) acts on Hsf1 [Sparser; PMID 27105490]
Psmd10 (26S proteasome non-ATPase regulatory subunit 10) acts on Hsf1 [REACH; PMID 25905985]
Rps6ka3 (Ribosomal protein S6 kinase alpha-3) acts on Hsf1 [NetworKIN; PMID 17570479]
Tac1 (Protachykinin-1) acts on Hsf1 [REACH; PMID 31614463]
Tg (Thyroglobulin) acts on Hsf1 [Sparser; PMID 26018731]
Thbd (Thrombomodulin) acts on Hsf1 [Sparser; PMID 26018731]
Thbs4 (Thrombospondin-4) acts on Hsf1 [REACH; PMID 33407730]
Tp53 (Cellular tumor antigen p53) acts on Hsf1 [Sparser; PMID 24763051]
Signalling regulators without a cited paper, each acts on Hsf1: Camk4 [PhosphoNetworks]; Lrp6 [REACH]
Hsf1 (Heat shock factor protein 1) induces transcription of Hsf1 [ExTRI; PMID 11801594, 12782657, 14673135, 19337383, 19674105, 20449593, 21455948, 22347460, 23055521, 23180277, 24465598, 9011567]
Cebpg (CCAAT/enhancer-binding protein gamma) induces transcription of Hsf1 [ExTRI; PMID 23055521]
E2f4 (Transcription factor E2F4) regulates transcription of Hsf1 [HTRIdb, PAZAR, DoRothEA confidence D; PMID 17531812]
Hif1a (Hypoxia-inducible factor 1-alpha) induces transcription of Hsf1 [ExTRI; PMID 21455948]
Nfatc2 (Nuclear factor of activated T-cells, cytoplasmic 2) induces transcription of Hsf1 [ExTRI; PMID 20834230]
Nfix induces transcription of Hsf1 [ExTRI, GEREDB; PMID 19337383]
Tp73 (Tumor protein p73) induces transcription of Hsf1 [GEREDB; PMID 15081420]
Transcription factors without a cited paper, each regulates transcription of Hsf1: Egr1, Esr1, Ets1, Fos, Foxa1, Gata2, Gata3, Runx1, Sox2, Tfap2c [PAZAR, DoRothEA confidence D]; Esr2, Foxj2, Srebf2, Thap1, Znf639 [ReMap, DoRothEA confidence D]
Phosphorylation at Ser230 by Thbd [Sparser; PMID 26018731]; Tg [Sparser; PMID 26018731]; Rps6ka3 [KEA; PMID 17570479]; Rps6kb1 [PhosphoNetworks]; Lrp6 [REACH]
Phosphorylation at Ser292 by Nek6 [PhosphoNetworks]
Phosphorylation at Ser303 by Mapk3 [Sparser; PMID 28890254]; Mapk1 [KEA; PMID 17570479]; Htt [REACH; PMID 28923065]; Cdk2 [KEA; PMID 17570479]; Mapk8 [PhosphoNetworks]
Phosphorylation at Ser307 by Gsk3b [KEA, Sparser; PMID 17570479, 28890254]; Htt [REACH; PMID 28923065]; Cdk2 [KEA; PMID 17570479]
Phosphorylation at Ser314 by Mapk8 [PhosphoNetworks]
Phosphorylation at Ser320 by Mapk9 [REACH; PMID 22364742]; Rps6kb1 [PhosphoNetworks]
Phosphorylation at Ser326 by Thbd [Sparser; PMID 26018731]; Tg [Sparser; PMID 26018731]; Psmd10 [REACH; PMID 25905985]; Chaf1a [REACH; PMID 33407730]; Thbs4 [REACH; PMID 33407730]; Tac1 [REACH; PMID 31614463]; Hsf1 [REACH; PMID 32408596]; Erbb2 [REACH; PMID 32408596]; Tp53 [Sparser; PMID 24763051]; Ppp1r3a [Sparser; PMID 27105490]; Cyp1b1 [Sparser; PMID 31614463]; Mapk8 [PhosphoNetworks]; Map2k2 [PhosphoNetworks]
Phosphorylation at Ser345 by Map2k2 [PhosphoNetworks]
Phosphorylation at Ser364 by Gsk3b [KEA; PMID 17570479]; Mapk1 [KEA; PMID 17570479]; Jun [Sparser; PMID 29348836]; Cdk2 [KEA; PMID 17570479]
Phosphorylation at Thr365 by Dyrk2 [PhosphoNetworks]; Mapk8 [PhosphoNetworks]
Phosphorylation at Ser415 by Mapk8 [PhosphoNetworks]; Camk4 [PhosphoNetworks]